Nicotinate and nicotinamide metabolism - Methylococcus mesophilus
KEGG pathway mmeo00760
Organism: Methylococcus mesophilus (Prokaryotes > Bacteria > other Gammaproteobacteria > Methylococcus)
Genes are placed on KEGG's reference pathway by orthology. The organism may not use every step.
Class: Metabolism > Metabolism of cofactors and vitamins

NAD biosynthesis, aspartate => quinolinate => NAD (module M00115, complete in this genome):
Step 1: L-Aspartate => Iminoaspartate. L-Aspartate + Oxygen <=> Iminoaspartate + Hydrogen peroxide (R00481, EC 1.4.3.16). Catalysed by L-aspartate oxidase: nadB (OOT43_01595).
Step 2: Iminoaspartate => Quinolinate. Quinolinate + 2 H2O + Orthophosphate <=> Iminoaspartate + Glycerone phosphate (R04292, EC 2.5.1.72). Catalysed by quinolinate synthase: nadA (OOT43_14985).
Step 3: Quinolinate => Nicotinate D-ribonucleotide. Nicotinate D-ribonucleotide + Diphosphate + CO2 <=> Quinolinate + 5-Phospho-alpha-D-ribose 1-diphosphate (R03348, EC 2.4.2.19). Catalysed by nicotinate-nucleotide pyrophosphorylase (carboxylating): nadC (OOT43_12810).
Step 4: Nicotinate D-ribonucleotide <=> Deamino-NAD+. ATP + Nicotinate D-ribonucleotide <=> Diphosphate + Deamino-NAD+ (R03005, EC 2.7.7.18). Catalysed by nicotinate-nucleotide adenylyltransferase: nadD (OOT43_04955).
Step 5: Deamino-NAD+ => NAD+. ATP + Deamino-NAD+ + L-Glutamine + H2O <=> AMP + Diphosphate + NAD+ + L-Glutamate (R00257, EC 6.3.5.1). Catalysed by NAD+ synthase (glutamine-hydrolysing): OOT43_17635.

Further reactions:
  Succinate semialdehyde => Succinate. Succinate semialdehyde + NAD+ + H2O <=> Succinate + NADH + H+ (R00713, EC 1.2.1.16). Catalysed by succinate-semialdehyde dehydrogenase / glutarate-semialdehyde dehydrogenase: OOT43_04380.
  Succinate semialdehyde => Succinate. Succinate semialdehyde + NADP+ + H2O <=> Succinate + NADPH + H+ (R00714, EC 1.2.1.16, 1.2.1.79). Catalysed by succinate-semialdehyde dehydrogenase / glutarate-semialdehyde dehydrogenase: OOT43_04380.
  Nicotinate D-ribonucleotide <=> Nicotinate. Nicotinate D-ribonucleotide + Diphosphate + ADP + Orthophosphate <=> Nicotinate + 5-Phospho-alpha-D-ribose 1-diphosphate + ATP + H2O + H+ (R01724, EC 6.3.4.21). Catalysed by nicotinate phosphoribosyltransferase: OOT43_10380.
  Nicotinate D-ribonucleotide => Nicotinate D-ribonucleoside. Nicotinate D-ribonucleotide + H2O <=> Nicotinate D-ribonucleoside + Orthophosphate (R03346, EC 3.1.3.5). Catalysed by 5'-nucleotidase: OOT43_03255, OOT43_09755; 5'/3'-nucleotidase: surE (OOT43_07785).
  Deamino-NAD+ => Nicotinate D-ribonucleotide. Deamino-NAD+ + H2O <=> AMP + Nicotinate D-ribonucleotide (R03004, EC 3.6.1.9). Catalysed by nucleoside triphosphate diphosphatase: mazG (OOT43_12565).
  Nicotinamide => Nicotinate. Nicotinamide + H2O <=> Nicotinate + Ammonia (R01268, EC 3.5.1.19). Catalysed by nicotinamidase/pyrazinamidase: OOT43_10385.
  NAD+ => Nicotinamide D-ribonucleotide. NAD+ + H2O <=> AMP + Nicotinamide D-ribonucleotide (R00103, EC 3.6.1.9). Catalysed by nucleoside triphosphate diphosphatase: mazG.
  Nicotinamide D-ribonucleotide <=> NAD+. ATP + Nicotinamide D-ribonucleotide <=> Diphosphate + NAD+ (R00137, EC 2.7.7.18). Catalysed by nicotinate-nucleotide adenylyltransferase: nadD.
  NAD+ => NADP+. ATP + NAD+ <=> ADP + NADP+ (R00104, EC 2.7.1.23). Catalysed by NAD+ kinase: OOT43_04830.
  NAD+ => Nicotinamide. NAD+ + Histone N6-acetyl-L-lysine + H2O <=> Nicotinamide + Histone-L-lysine + O-Acetyl-ADP-ribose + H+ (R10633, EC 2.3.1.286). Catalysed by NAD-dependent protein deacetylase/lipoamidase: OOT43_00785.
  NAD+ => Nicotinamide. NAD+ + Protein N6-acetyl-L-lysine + H2O <=> Nicotinamide + Protein lysine + O-Acetyl-ADP-ribose + H+ (R10634, EC 2.3.1.286). Catalysed by NAD-dependent protein deacetylase/lipoamidase: OOT43_00785.
  NAD+ <=> NADP+. NADPH + NAD+ + H+ <=> NADP+ + NADH + H+ (R13176, EC 7.1.1.1). Catalysed by proton-translocating NAD(P)+ transhydrogenase subunit alpha: OOT43_10420; proton-translocating NAD(P)+ transhydrogenase subunit beta: pntB (OOT43_10415).
  Nicotinamide D-ribonucleotide => Nicotinate D-ribonucleotide. Nicotinamide D-ribonucleotide + H2O <=> Nicotinate D-ribonucleotide + Ammonia (R02322, EC 3.5.1.42). Catalysed by nicotinamide-nucleotide amidase: OOT43_10155.
  Nicotinamide D-ribonucleotide => Nicotinamide-beta-riboside. Nicotinamide D-ribonucleotide + H2O <=> Nicotinamide-beta-riboside + Orthophosphate (R02323, EC 3.1.3.5). Catalysed by 5'-nucleotidase: OOT43_03255, OOT43_09755; 5'/3'-nucleotidase: surE.

Modules complete in this genome:
  NAD biosynthesis, aspartate => quinolinate => NAD (M00115)
